Bile acid biosynthesis in Diceros bicornis minor

Class: Lipid metabolism. Proteins placed by automatic annotation (unreviewed entries).

Other members. Genes: HPG69_011403 (A0A7J7FDY1)
